Organism: Triticum aestivum
Source: MapMan bin assignment (PLAZA 5.0)

Component RNPS1 (6):
- LOC123063510 (serine/arginine-rich splicing factor SR45)
- LOC123072613 (serine/arginine-rich splicing factor SR45)
- LOC123080804 (serine/arginine-rich splicing factor SR45)
- LOC123103420 (serine/arginine-rich splicing factor SR45)
- LOC123179857 (serine/arginine-rich splicing factor SR45)
- LOC123185516 (serine/arginine-rich splicing factor SR45)

Component SRm160 (3):
- LOC123097929 (serine/arginine repetitive matrix protein 1)
- LOC123092620 (serine/arginine repetitive matrix protein 1)
- LOC123085420 (serine/arginine repetitive matrix protein 1)

Component PYM (3):
LOC123085354 LOC123092690 LOC123097989

Component ACINUS (5):
LOC123044136, LOC123052015, LOC123086003, LOC123097449, LOC123187881

Component PININ (4):
LOC123090803, LOC123095811, LOC123082082, LOC123087161

MapMan bin: Protein biosynthesis > mRNA quality control > Exon Junction complex (EJC) > peripheral components
Identifier: 17.3.1.2
Parent bin: Protein biosynthesis > mRNA quality control > Exon Junction complex (EJC)
Child terms with annotated genes: Protein biosynthesis > mRNA quality control > Exon Junction complex (EJC) > peripheral components > component RNPS1 (6); Protein biosynthesis > mRNA quality control > Exon Junction complex (EJC) > peripheral components > component SRm160 (3); Protein biosynthesis > mRNA quality control > Exon Junction complex (EJC) > peripheral components > component PYM (3); Protein biosynthesis > mRNA quality control > Exon Junction complex (EJC) > peripheral components > component ACINUS (5); Protein biosynthesis > mRNA quality control > Exon Junction complex (EJC) > peripheral components > component PININ (4)
